L-cysteine biosynthesis in Asticcacaulis taihuensis

Class: Amino-acid biosynthesis. Proteins placed by automatic annotation (unreviewed entries).

Sub-pathway: L-cysteine from L-serine
Step 1 of 2: serine O-acetyltransferase (EC 2.3.1.30). Genes: SAMN02927928_2522 (A0A1G4SBE5)
  L-serine + acetyl-CoA = O-acetyl-L-serine + CoA [RHEA:24560]
